# Carbohydrate metabolism > sucrose metabolism > biosynthesis > cytosolic phosphoglucomutase

Organism: Zostera marina
Source: MapMan bin assignment (PLAZA 5.0)

Genes assigned to this bin (1):
- Zosma06g02270

Identifier: 3.1.2.5
Parent bin: Carbohydrate metabolism > sucrose metabolism > biosynthesis
